A KEGG organism pathway
Organism: Kordia sp. SMS9 (Prokaryotes > Bacteria > Bacteroidota > Kordia)
Derived from the reference map by orthology, which does not show that the pathway is active here.

[Reaction sequence 1 (genes listed for only part of it)]
(1) Geranylgeranyl diphosphate => Prephytoene diphosphate. 2 Geranylgeranyl diphosphate <=> Diphosphate + Prephytoene diphosphate (R02065, EC 2.5.1.32). Catalysed by 15-cis-phytoene synthase: crtB (KORDIASMS9_03094).
(2) Prephytoene diphosphate => 15-cis-Phytoene. Prephytoene diphosphate <=> Diphosphate + 15-cis-Phytoene (R04218, EC 2.5.1.32). Catalysed by 15-cis-phytoene synthase: crtB.
(3) 15-cis-Phytoene => 15,9'-dicis-Phytofluene. Reaction R09653. No gene is listed for this step.
(4) 15,9'-dicis-Phytofluene => 9,15,9'-tricis-zeta-Carotene. Reaction R09654. No gene is listed for this step.
(5) 9,15,9'-tricis-zeta-Carotene => 9,9'-dicis-zeta-Carotene. Reaction R09655. No gene is listed for this step.
(6) 9,9'-dicis-zeta-Carotene => 7,9,9'-tricis-Neurosporene. Reaction R09656. No gene is listed for this step.
(7) 7,9,9'-tricis-Neurosporene => 7,9,7',9'-tetracis-Lycopene. Reaction R09658. No gene is listed for this step.
(8) 7,9,7',9'-tetracis-Lycopene => Lycopene. Reaction R07512. No gene is listed for this step.
(9) From the product of step 2: 15-cis-Phytoene => all-trans-Phytofluene. 15-cis-Phytoene + Acceptor <=> all-trans-Phytofluene + Reduced acceptor (R09692, EC 1.3.99.28, 1.3.99.29, 1.3.99.31). Catalysed by phytoene desaturase: crtN (KORDIASMS9_03095).
(10) all-trans-Phytofluene => all-trans-zeta-Carotene. all-trans-Phytofluene + Acceptor <=> all-trans-zeta-Carotene + Reduced acceptor (R04787, EC 1.3.99.28, 1.3.99.29, 1.3.99.31). Catalysed by phytoene desaturase: crtN.
(11) all-trans-zeta-Carotene => all-trans-Neurosporene. all-trans-zeta-Carotene + Reduced acceptor + Oxygen <=> all-trans-Neurosporene + 2 H2O + Acceptor (R04798, EC 1.3.99.26, 1.3.99.28, 1.3.99.31). Catalysed by phytoene desaturase: crtN.
(12) all-trans-Neurosporene => Lycopene. all-trans-Neurosporene + Reduced acceptor + Oxygen <=> Lycopene + Acceptor + 2 H2O (R04800, EC 1.3.99.26, 1.3.99.31). Catalysed by phytoene desaturase: crtN.

[Reaction sequence 2]
(1) Lycopene <=> gamma-Carotene (R05341, EC 5.5.1.19). Catalysed by lycopene beta-cyclase: KORDIASMS9_03125.
(2) gamma-Carotene <=> beta-Carotene (R03824, EC 5.5.1.19). Catalysed by lycopene beta-cyclase: KORDIASMS9_03125.
(3) beta-Carotene => beta-Cryptoxanthin. beta-Carotene + 2 Reduced ferredoxin + H+ + Oxygen <=> beta-Cryptoxanthin + 2 Oxidized ferredoxin + H2O (R07558, EC 1.14.15.24). Catalysed by beta-carotene 3-hydroxylase: KORDIASMS9_03093.
(4) beta-Cryptoxanthin => Zeaxanthin. beta-Cryptoxanthin + 2 Reduced ferredoxin + H+ + Oxygen <=> Zeaxanthin + 2 Oxidized ferredoxin + H2O (R07559, EC 1.14.15.24). Catalysed by beta-carotene 3-hydroxylase: KORDIASMS9_03093.

[Reaction sequence 3 (genes listed for only part of it)]
(1) Lycopene => delta-Carotene. Reaction R06963. No gene is listed for this step.
(2) delta-Carotene <=> alpha-Carotene (R06962, EC 5.5.1.19). Catalysed by lycopene beta-cyclase: KORDIASMS9_03125.
(3) alpha-Carotene => Zeinoxanthin. alpha-Carotene + 2 Reduced ferredoxin + H+ + Oxygen <=> Zeinoxanthin + 2 Oxidized ferredoxin + H2O (R07530, EC 1.14.15.24). Catalysed by beta-carotene 3-hydroxylase: KORDIASMS9_03093.
(4) Zeinoxanthin => Lutein. Reaction R07531. No gene is listed for this step.

[Further reactions]
- Canthaxanthin => Phoenicoxanthin. Canthaxanthin + 2 Reduced ferredoxin + H+ + Oxygen <=> Phoenicoxanthin + 2 Oxidized ferredoxin + H2O (R07568, EC 1.14.15.24). Catalysed by beta-carotene 3-hydroxylase: KORDIASMS9_03093.
- Phoenicoxanthin => Astaxanthin. Phoenicoxanthin + 2 Reduced ferredoxin + H+ + Oxygen <=> Astaxanthin + 2 Oxidized ferredoxin + H2O (R07572, EC 1.14.15.24). Catalysed by beta-carotene 3-hydroxylase: KORDIASMS9_03093.
- Prephytoene diphosphate => 15-cis-Phytoene. Prephytoene diphosphate <=> all-trans-Phytoene + Diphosphate (R07270, EC 2.5.1.32). Catalysed by 15-cis-phytoene synthase: crtB.
- all-trans-Neurosporene <=> beta-Zeacarotene (R04801, EC 5.5.1.19). Catalysed by lycopene beta-cyclase: KORDIASMS9_03125.
- beta-Zeacarotene <=> 7,8-Dihydro-beta-carotene (R07856, EC 5.5.1.19). Catalysed by lycopene beta-cyclase: KORDIASMS9_03125.
- alpha-Cryptoxanthin => Lutein. alpha-Cryptoxanthin + 2 Reduced ferredoxin + H+ + Oxygen <=> Lutein + 2 Oxidized ferredoxin + H2O (R07851, EC 1.14.15.24). Catalysed by beta-carotene 3-hydroxylase: KORDIASMS9_03093.
- Echinenone => 3'-Hydroxyechinenone. Echinenone + 2 Reduced ferredoxin + H+ + Oxygen <=> 3'-Hydroxyechinenone + 2 Oxidized ferredoxin + H2O (R07561, EC 1.14.15.24). Catalysed by beta-carotene 3-hydroxylase: KORDIASMS9_03093.
- 3'-Hydroxyechinenone => Adonixanthin. 3'-Hydroxyechinenone + 2 Reduced ferredoxin + H+ + Oxygen <=> Adonixanthin + 2 Oxidized ferredoxin + H2O (R07569, EC 1.14.15.24). Catalysed by beta-carotene 3-hydroxylase: KORDIASMS9_03093.
- Echinenone => 3-Hydroxyechinenone. Echinenone + 2 Reduced ferredoxin + H+ + Oxygen <=> 3-Hydroxyechinenone + 2 Oxidized ferredoxin + H2O (R07562, EC 1.14.15.24). Catalysed by beta-carotene 3-hydroxylase: KORDIASMS9_03093.
- 3-Hydroxyechinenone => Adonixanthin. 3-Hydroxyechinenone + 2 Reduced ferredoxin + H+ + Oxygen <=> Adonixanthin + 2 Oxidized ferredoxin + H2O (R07570, EC 1.14.15.24). Catalysed by beta-carotene 3-hydroxylase: KORDIASMS9_03093.

Name of this pathway: Carotenoid biosynthesis - Kordia sp. SMS9
KEGG pathway kos00906
Class: Metabolism > Metabolism of terpenoids and polyketides

[Modules complete in this genome]
- Lycopene biosynthesis, geranylgeranyl-PP => lycopene (M00097)
- Zeaxanthin biosynthesis, lycopene => beta-carotene => zeaxanthin (M01045)
